Organism: Enterobacter genomosp. O. Proteins placed by automatic annotation (unreviewed entries).

Member: aconitate hydratase (EC 4.2.1.3); 2-methylisocitrate dehydratase (EC 4.2.1.99). Genes: AWI28_12260 (A0A0X4EUG3), AWI28_06265 (A0A0X4EXK1)
  citrate = D-threo-isocitrate [RHEA:10336]
  (2S,3R)-3-hydroxybutane-1,2,3-tricarboxylate = 2-methyl-cis-aconitate + H2O [RHEA:17941]

Pathway: propanoate degradation (organic acid metabolism) in Enterobacter genomosp. O.
